TRNA-queuosine biosynthesis in Zunongwangia atlantica 22II14-10F7

Class: tRNA modification. Proteins placed by automatic annotation (unreviewed entries).

Member: tRNA-guanosine(34) preQ1 transglycosylase (EC 2.4.2.29). Genes: tgt (IIF7_06816, A0A1Y1T5D1)
  7-aminomethyl-7-carbaguanine + guanosine(34) in tRNA = 7-aminomethyl-7-carbaguanosine(34) in tRNA + guanine [RHEA:24104]
Member: S-adenosylmethionine:tRNA ribosyltransferase-isomerase (EC 2.4.99.17). Genes: queA (IIF7_00435, A0A1Y1T9H3)
  7-aminomethyl-7-carbaguanosine(34) in tRNA + S-adenosyl-L-methionine = epoxyqueuosine(34) in tRNA + adenine + L-methionine + 2 H(+) [RHEA:32155]
Member: epoxyqueuosine reductase (EC 1.17.99.6). Genes: queG (IIF7_14888, A0A1Y1T1R9)
  epoxyqueuosine(34) in tRNA + AH2 = queuosine(34) in tRNA + A + H2O [RHEA:32159]
